L-leucine biosynthesis in Idiomarina xiamenensis 10-D-4

Class: Amino-acid biosynthesis. Proteins placed by automatic annotation (unreviewed entries).

Sub-pathway: L-leucine from 3-methyl-2-oxobutanoate
Step 4 of 4: branched-chain-amino-acid transaminase (EC 2.6.1.42). Genes: ilvE (A10D4_06456, K2KPG4)
  L-isoleucine + 2-oxoglutarate = (S)-3-methyl-2-oxopentanoate + L-glutamate [RHEA:24801]
  L-valine + 2-oxoglutarate = 3-methyl-2-oxobutanoate + L-glutamate [RHEA:24813]
  L-leucine + 2-oxoglutarate = 4-methyl-2-oxopentanoate + L-glutamate [RHEA:18321]
